MapMan bin: RNA processing > RNA modification > mRNA polyadenylation > poly(A) RNA polymerase activity > poly(A) RNA polymerase
Species: Beta vulgaris subsp. vulgaris
Database: MapMan bin assignment (MapMan store resource 534)
Identifier: 16.2.2.1.1
Parent bin: RNA processing > RNA modification > mRNA polyadenylation > poly(A) RNA polymerase activity

Genes assigned to this bin (4):
bv2_032820_aziq bv3_054560_jhde bv3_063260_wrtk bv9_224690_kfjr
